MapMan bin: Cell wall organisation > pectin > rhamnogalacturonan II > biosynthesis > 2-keto-3-deoxymanno-octulosonic acid (KDO) biosynthesis
Species: Brassica napus
Database: MapMan bin assignment (PLAZA 5.0)
Identifier: 21.3.3.1.2
Parent bin: Cell wall organisation > pectin > rhamnogalacturonan II > biosynthesis
Child terms with annotated genes: Cell wall organisation > pectin > rhamnogalacturonan II > biosynthesis > 2-keto-3-deoxymanno-octulosonic acid (KDO) biosynthesis > D-arabinose-5-phosphate isomerase (5); Cell wall organisation > pectin > rhamnogalacturonan II > biosynthesis > 2-keto-3-deoxymanno-octulosonic acid (KDO) biosynthesis > KDO-8-phosphate synthase (4); Cell wall organisation > pectin > rhamnogalacturonan II > biosynthesis > 2-keto-3-deoxymanno-octulosonic acid (KDO) biosynthesis > CMP-KDO synthetase (5)

Cell wall organisation > pectin > rhamnogalacturonan II > biosynthesis > 2-keto-3-deoxymanno-octulosonic acid (KDO) biosynthesis > D-arabinose-5-phosphate isomerase (5):
- C06p22290
- A07p22230
- C04p37820
- C05p42800
- A04p05160

Cell wall organisation > pectin > rhamnogalacturonan II > biosynthesis > 2-keto-3-deoxymanno-octulosonic acid (KDO) biosynthesis > KDO-8-phosphate synthase (4):
- C06p29850
- A02p22860
- C02p36680
- A07p27110

Cell wall organisation > pectin > rhamnogalacturonan II > biosynthesis > 2-keto-3-deoxymanno-octulosonic acid (KDO) biosynthesis > CMP-KDO synthetase (5):
A05p18730 A08p01870 C03p90950 C06p14350 C07p00250
